Ectoine biosynthesis in Brachybacterium muris UCD-AY4

Class: Amine and polyamine biosynthesis. Proteins placed by automatic annotation (unreviewed entries).

Sub-pathway: L-ectoine from L-aspartate 4-semialdehyde
Step 3 of 3: ectoine synthase (EC 4.2.1.108). Genes: D641_0101895 (A0A022L5C7)
  (2S)-4-acetamido-2-aminobutanoate = L-ectoine + H2O [RHEA:17281]
